Organism: Candidatus Synechococcus spongiarum LMB bulk15M. Proteins placed by automatic annotation (unreviewed entries).

Sub-pathway: 1,4-dihydroxy-2-naphthoate from chorismate
Step 7 of 7: 1,4-dihydroxy-2-naphthoyl-CoA hydrolase (EC 3.1.2.28). Genes: BV61_04935 (A0A1T1CRH0)
  1,4-dihydroxy-2-naphthoyl-CoA + H2O = 1,4-dihydroxy-2-naphthoate + CoA + H(+) [RHEA:26309]

Pathway: 1,4-dihydroxy-2-naphthoate biosynthesis (quinol/quinone metabolism) in Candidatus Synechococcus spongiarum LMB bulk15M.
